LOC104242046 targets
Nicotiana sylvestris, PlantRegMap

Genes with the motif in their promoter (1056):
LOC104247615, LOC104240748, LOC104218601, LOC104223451, LOC104247774, LOC104244261, LOC104213605, LOC104247479, LOC104234246, LOC104215071, LOC104230398, LOC104237734, TRNAD-GUC, LOC104237447, LOC104221783, LOC104214148, LOC104224285, LOC104216346, LOC104234820, TRNAL-UAA, LOC104212571, LOC104220986, LOC104222307, LOC104221414, LOC104217925,
LOC104248551, LOC104213697, LOC104231364, LOC104210508, LOC104212301, LOC104220712, LOC104226678, LOC104210926, TRNAR-UCU, LOC104228330, LOC104244105, LOC104224543, LOC104248928, LOC104223691, LOC104221352, LOC104212220, LOC104217816, LOC104213758, LOC104234384, LOC104249986, LOC104236242, LOC104217121, LOC104216001, LOC104235813, LOC104226876,
LOC104215306, LOC104217331, LOC104212508, LOC104217346, LOC104219022, LOC104230167, LOC104226701, LOC104235079, LOC104233504, LOC104249530, LOC104227971, LOC104215024, LOC104211462, LOC104231439, LOC104246321, LOC104235353, LOC104244948, LOC104218515, LOC104232589, LOC104219323, LOC104226289, LOC104241451, LOC104228823, LOC104220539, LOC104246460,
LOC104242205, LOC104232221, LOC104236938, LOC104245746, LOC104231004, LOC104212498, LOC104239803, LOC104217414, LOC104231015, LOC104242375, LOC104233016, LOC104248048, LOC104231528, LOC104241446, LOC104210017, LOC104231695, LOC104236993, LOC104223796, LOC104211804, LOC104239606, LOC104245630, LOC104210630, LOC104228174, LOC104247320, LOC104226782,
LOC104231017, LOC104240548, LOC104213435, LOC104233000, LOC104210225, LOC104244253, LOC104248520, LOC104218371, LOC104214984, LOC104233218, LOC104241609, LOC104232102, LOC104244528, LOC104229115, LOC104239943, LOC104240715, LOC104218255, LOC104212313, LOC104216213, LOC104229946, LOC104238298, LOC104240146, LOC104245632, LOC104239142, LOC104223260,
LOC104213601, LOC104229917, LOC104247670, LOC104217763, LOC104233469, TRNAE-UUC, LOC104219426, LOC104232927, LOC104232074, LOC104223474, LOC104223430, LOC104238848, LOC104217492, LOC104221367, LOC104226671, LOC104227382, LOC104228933, LOC104220919, LOC104224352, LOC104246182, LOC104231407, LOC104248122, LOC104245995, LOC104224378, LOC104229903,
LOC104213682, LOC104235392, LOC104221480, LOC104243708, LOC104222421, LOC104229037, LOC104227840, LOC104240682, LOC104229237, LOC104244146, LOC104214852, LOC104227828, LOC104227358, LOC104210607, LOC104244406, LOC104221593, LOC104219820, LOC104245692, LOC104238126, LOC104238915, LOC104227733, LOC104225902, LOC104213416, LOC104211563, LOC104238440,
LOC104248729, LOC104235738, LOC104227251, LOC104218737, LOC104214137, LOC104246610, LOC104217059, LOC104228691, LOC104225662, LOC104238375, LOC104240848, LOC104244338, LOC104216925, LOC104241290, LOC104221372, LOC104221647, LOC104214207, LOC104223095, LOC104210405, LOC104221851, LOC104227295, LOC104227519, LOC104223616, LOC104249600, LOC104217738,
LOC104237585, LOC104210663, LOC104229203, LOC104235770, LOC104249778, LOC104212135, LOC104224653, LOC104247318, LOC104242547, LOC104222920, LOC104219061, LOC104240456, LOC104248176, LOC104221316, LOC104211330, LOC104221320, LOC104234845, LOC104248529, LOC104243251, LOC104243709, LOC104223366, LOC104210281, LOC104244027, LOC104212920, LOC104220681,
LOC104210173, LOC104215720, LOC104220562, LOC104229036, LOC104247132, LOC104211895, LOC104210218, LOC104239461, LOC104213580, LOC104228017, LOC104233541, LOC104233659, LOC104225937, LOC104211696, LOC104220071, LOC104240898, LOC104248778, LOC104240614, LOC104228999, LOC104224030, LOC104228161, LOC104246638, LOC104216561, TRNAS-GCU, LOC104237744,
LOC104230491, LOC104233916, LOC104244106, LOC104233545, LOC104212476, LOC104246745, LOC104218247, LOC104212719, LOC104250016, LOC104227447, LOC104249712, LOC104243088, LOC104216842, LOC104215252, LOC104230041, LOC104233137, LOC104214282, LOC104226399, LOC104221530, LOC104249964, LOC104212067, LOC104209975, LOC104234621, LOC104216764, LOC104235814,
LOC104212188, LOC104223140, LOC104237747, LOC104242986, LOC104230504, LOC104210636, LOC104229412, LOC104212293, LOC104246987, LOC104243585, LOC104232229, LOC104239254, LOC104212728, LOC104225516, LOC104218419, LOC104213862, LOC104232445, TRNAL-CAA, LOC104235914, LOC104245838, LOC104214228, LOC104222772, LOC104232932, LOC104212378, LOC104224146,
LOC104214771, LOC104238178, LOC104243780, LOC104249173, LOC104246718, LOC104216382, LOC104211221, LOC104212082, LOC104214919, LOC104247700, LOC104220392, LOC104226690, LOC104240032, LOC104219229, LOC104236298, LOC104219928, LOC104248198, LOC104220111, LOC104225659, LOC104222863, LOC104230035, LOC104246457, LOC104234596, LOC104222093, LOC104228468,
LOC104243060, LOC104211138, LOC104219420, LOC104221044, LOC104250167, LOC104240389, LOC104215214, LOC104227670, LOC104243295, LOC104225018, LOC104212481, LOC104243796, LOC104243421, LOC104231286, LOC104233087, LOC104234117, LOC104235118, LOC104234251, LOC104216127, LOC104244325, LOC104211392, LOC104218450, LOC104238639, TRNAT-UGU, LOC104232442,
LOC104243222, LOC104244722, LOC104244580, LOC104219330, LOC104233865, LOC104248942, rrn4.5, LOC104219256, LOC104229525, LOC104239949, LOC104234774, LOC104223720, LOC104244902, LOC104236026, LOC104246192, LOC104240310, LOC104233083, LOC104215481, LOC104222526, LOC104237758, LOC104220432, LOC104213950, LOC104219368, LOC104241830, LOC104232382,
LOC104218380, LOC104240518, LOC104231892, LOC104228525, LOC104226507, LOC104223419, LOC104210793, LOC104235419, LOC104249344, LOC104247541, TRNAH-GUG, LOC104218826, LOC104213609, LOC104211371, LOC104231935, LOC104226203, LOC104212915, LOC104215022, LOC104225585, LOC104226818, LOC104243300, LOC104231686, LOC104226610, LOC104238280, LOC104218208,
LOC104228306, LOC104211328, LOC104250178, LOC104230432, LOC104248431, LOC104249413, LOC104221167, LOC104239795, LOC104242077, LOC104214269, LOC104242060, LOC104215075, LOC104243893, LOC104216241, LOC104221411, LOC104232158, LOC104226570, LOC104247518, LOC104245506, LOC104238385, TRNAK-CUU, LOC104244187, LOC104240687, LOC104243126, LOC104212548,
LOC104244797, LOC104220227, LOC104212252, LOC104242451, LOC104212911, LOC104234074, LOC104228500, LOC104236393, LOC104230687, LOC104243185, LOC104241386, LOC104247162, LOC104219733, LOC104222525, LOC104219830, LOC104217120, LOC104243238, LOC104243588, LOC104235559, LOC104228611, LOC104247707, LOC104239716, LOC104238187, LOC104223252, LOC104249863,
LOC104237854, LOC104215102, LOC104239993, LOC104248326, LOC104223423, LOC104241364, LOC104244732, LOC104239410, LOC104232537, LOC104241874, LOC104217259, LOC104233742, LOC104216563, LOC104249048, LOC104232408, LOC104240838, LOC104244881, LOC104230699, LOC104218720, LOC104245492, LOC104214549, LOC104214302, LOC104246508, LOC104217297, LOC104250194,
LOC104229232, LOC104227236, LOC104214918, LOC104244833, LOC104247889, LOC104211219, LOC104215614, LOC104232735, LOC104229888, LOC104246028, LOC104212472, LOC104219864, LOC104218264, LOC104216998, LOC104214586, LOC104249918, LOC104249874, LOC104230784, LOC104236119, LOC104245823, LOC104219440, LOC104235033, LOC104233070, LOC104239140, LOC104247606,
LOC104237105, LOC104237622, LOC104223971, LOC104223704, LOC104220816, LOC104228263, rpoA, LOC104241144, LOC104222096, LOC104237450, LOC104233415, LOC104219399, LOC104212753, LOC104210204, LOC104225797, LOC104222500, LOC104248217, LOC104248605, LOC104246866, LOC104241086, LOC104215592, LOC104219772, LOC104210880, LOC104237745, LOC104239276,
LOC104228352, LOC104211523, LOC104214404, LOC104234395, LOC104211716, LOC104249303, LOC104227607, LOC104247485, LOC104241310, LOC104231611, LOC104233809, LOC104239774, LOC104228555, LOC104243163, LOC104239772, LOC104215939, LOC104233875, LOC104244231, LOC104225497, LOC104241582, LOC104237667, LOC104240106, LOC104217122, LOC104229498, LOC104242516,
LOC104241443, LOC104234462, LOC104216253, LOC104218721, LOC104233798, LOC104225626, LOC104227994, LOC104225523, LOC104211316, LOC104218494, LOC104214905, LOC104241752, LOC104248864, LOC104217201, LOC104236700, LOC104224056, LOC104220367, LOC104247373, LOC104211990, LOC104244792, LOC104225737, LOC104223819, LOC104226209, LOC104225281, LOC104224142,
LOC104246061, LOC104217060, LOC104243028, LOC104211728, LOC104232713, LOC104237931, LOC104245956, LOC104240127, LOC104221941, LOC104236517, LOC104233843, LOC104212070, LOC104248685, LOC104230050, LOC104213629, LOC104232071, LOC104250080, LOC104237476, LOC104248762, LOC104223010, LOC104223883, LOC104210689, LOC104229918, LOC104211127, LOC104242784,
LOC104243102, LOC104216674, LOC104235512, LOC104216868, LOC104211323, LOC104242354, LOC104232262, LOC104235577, LOC104249588, LOC104241223, LOC104240420, LOC104227495, LOC104219101, LOC104245077, LOC104245397, LOC104228229, LOC104248371, LOC104239820, LOC104221954, LOC104230996, LOC104214275, LOC104236321, LOC104236134, LOC104230240, LOC104212201,
LOC104213078, LOC104233828, LOC104249882, LOC104216878, LOC104232087, TRNAG-CCC, LOC104242790, LOC104233299, LOC104214007, LOC104240896, LOC104221670, LOC104220224, LOC104211981, LOC104223178, LOC104248693, LOC104232095, LOC104218789, LOC104236252, LOC104240273, LOC104230330, LOC104215541, LOC104241346, LOC104211076, LOC104248793, LOC104219624,
LOC104229885, LOC104212339, LOC104231971, LOC104245903, LOC104232627, LOC104228955, LOC104217088, LOC104214674, LOC104220037, LOC104215362, LOC104229655, LOC104239511, LOC104243537, LOC104244473, LOC104246507, LOC104227939, LOC104212509, LOC104248138, LOC104225734, LOC104221577, LOC104231950, LOC104219796, LOC104214301, LOC104231654, LOC104249398,
LOC104233080, LOC104241991, LOC104232476, LOC104214641, LOC104212975, LOC104240514, LOC104223921, LOC104221131, LOC104213140, LOC104225376, LOC104241870, LOC104213970, LOC104211014, LOC104237666, LOC104242269, LOC104227419, LOC104223960, LOC104223778, LOC104249445, LOC104230946, LOC104238955, LOC104222482, LOC104219583, LOC104226957, LOC104240320,
LOC104244342, LOC104243031, LOC104212069, LOC104248001, LOC104230469, LOC104210748, LOC104235869, LOC104223396, LOC104226644, LOC104245438, LOC104212550, LOC104216600, LOC104245976, LOC104230462, LOC104216457, LOC104245516, LOC104233647, LOC104238079, LOC104214787, LOC104250190, LOC104245177, LOC104217125, LOC104226415, LOC104239355, LOC104210976,
LOC104242251, LOC104242317, LOC104210601, LOC104245137, LOC104218547, LOC104248207, LOC104232714, LOC104246640, LOC104229697, LOC104246176, LOC104218944, LOC104234689, LOC104235815, LOC104225358, LOC104224129, LOC104244065, LOC104243176, LOC104224161, LOC104236625, LOC104223203, LOC104236886, LOC104211781, LOC104224330, LOC104243430, LOC104219563,
LOC104234891, LOC104224712, LOC104226940, LOC104235792, LOC104216458, LOC104222673, LOC104232722, LOC104231729, LOC104249652, LOC104212133, LOC104248927, LOC104229122, LOC104211987, LOC104248327, LOC104230749, LOC104218910, LOC104233763, LOC104211255, LOC104228518, LOC104241921, LOC104240026, LOC104242133, LOC104248457, LOC104238418, LOC104223059,
LOC104223067, LOC104224216, LOC104219070, LOC104240984, LOC104232992, LOC104213514, LOC104225085, LOC104223851, LOC104238901, LOC104219977, LOC104230026, LOC104237821, LOC104217898, LOC104238729, LOC104235628, TRNAQ-UUG, LOC104243214, LOC104213238, LOC104235935, LOC104211615, LOC104238668, LOC104210570, LOC104227388, LOC104221501, LOC104224879,
LOC104212469, LOC104241152, LOC104246292, LOC104210557, LOC104217499, LOC104236776, LOC104245955, LOC104213560, LOC104229937, LOC104211907, LOC104218376, LOC104241906, LOC104243435, LOC104215020, LOC104237177, LOC104248368, LOC104212370, LOC104231955, LOC104241172, LOC104237733, LOC104222607, LOC104242302, LOC104228329, LOC104229813, LOC104219793,
LOC104235454, LOC104221803, LOC104219381, LOC104239913, LOC104245176, LOC104216743, LOC104218844, LOC104233999, LOC104248950, LOC104222007, LOC104220581, LOC104239081, LOC104240955, LOC104248801, LOC104211326, LOC104234230, LOC104241341, LOC104242331, LOC104246784, LOC104236981, LOC104248245, TRNAR-CCU, LOC104249990, LOC104213432, LOC104213018,
LOC104232978, LOC104223595, LOC104234916, LOC104243929, LOC104216039, LOC104237577, LOC104247852, LOC104227618, LOC104242697, LOC104238989, LOC104240242, LOC104221031, LOC104231481, LOC104234480, LOC104238195, LOC104212092, LOC104210820, LOC104223867, LOC104237831, LOC104226731, LOC104240804, LOC104236292, LOC104245991, LOC104215748, LOC104221565,
LOC104223004, LOC104235683, LOC104219817, LOC104243608, LOC104231284, LOC104241965, LOC104213050, LOC104241636, LOC104237273, LOC104210463, LOC104213641, LOC104221487, LOC104219678, LOC104229466, LOC104211260, LOC104237155, LOC104245569, LOC104221010, LOC104234953, LOC104225391, LOC104210992, LOC104226275, LOC104240141, LOC104228228, LOC104243046,
LOC104234759, LOC104212221, LOC104248022, LOC104213441, LOC104217701, LOC104213967, LOC104210566, LOC104228470, LOC104219552, LOC104230300, LOC104248969, LOC104230177, LOC104229159, LOC104249225, LOC104219351, LOC104223440, LOC104243249, LOC104247613, LOC104212199, LOC104236804, LOC104221049, LOC104226221, LOC104214106, LOC104234199, LOC104233106,
LOC104232437, LOC104241860, LOC104242809, LOC104230311, LOC104240201, LOC104233668, LOC104241583, LOC104213885, LOC104212710, LOC104246961, LOC104221349, LOC104242931, LOC104247136, LOC104225099, LOC104228584, LOC104228956, TRNAL-UAG, LOC104242634, LOC104217165, LOC104240470, LOC104230877, LOC104243595, LOC104248470, LOC104221600, LOC104214160,
LOC104239530, LOC104237860, LOC104245739, LOC104240126, LOC104218924, LOC104245109, LOC104226959, LOC104215984, LOC104221587, LOC104239359, LOC104236632, LOC104245928, LOC104249741, LOC104213654, LOC104220764, LOC104232260, LOC104219715, LOC104234076, LOC104209948, LOC104230658, LOC104225316, LOC104214571, LOC104209970, LOC104247097, LOC104225621,
LOC104239644, LOC104210095, LOC104246918, LOC104221426, LOC104211908, LOC104234211, LOC104235495, LOC104231601, LOC104237510, LOC104226922, LOC104220006, LOC104249279, LOC104233602, LOC104231755, LOC104214312, LOC104216189, LOC104228013, LOC104238662, LOC104245633, LOC104242314, LOC104245241, LOC104219633, LOC104239507, LOC104220375, LOC104210528,
LOC104233712, LOC104233653, LOC104248641, LOC104244642, LOC104226637, LOC104239041, LOC104225279, LOC104245388, LOC104230907, LOC104242068, LOC104230896, LOC104213599, LOC104220391, LOC104219296, LOC104230198, LOC104233629, LOC104235659, LOC104219453, rrn5, LOC104219437, LOC104248405, LOC104229125, LOC104245387, LOC104228142, LOC104248232,
LOC104216799, LOC104249444, LOC104241695, LOC104230961, LOC104245588, LOC104242967, LOC104215934, LOC104220994, LOC104211203, LOC104217834, LOC104211805, LOC104247752, LOC104230820, LOC104244472, LOC104236160, LOC104236995, LOC104224699, LOC104245836, LOC104247846, LOC104242137, LOC104210485, LOC104245248, LOC104239536, LOC104236951, LOC104238718,
LOC104229289, LOC104237612, LOC104248906, LOC104230621, LOC104247725, LOC104215639
